Organism: Allium sativum
Source: MapMan bin assignment (PLAZA 5.0)

Genes assigned to this bin (7):
Asa8G02711, Asa8G03041, Asa8G01666, Asa4G01562, Asa1G03298, Asa6G02623, Asa6G00110

MapMan bin: Protein homeostasis > ubiquitin-proteasome system > ubiquitin-fold protein conjugation > MUB conjugation > conjugation E2 protein
Identifier: 19.2.2.5.2
Parent bin: Protein homeostasis > ubiquitin-proteasome system > ubiquitin-fold protein conjugation > MUB conjugation
